Organism: Candidatus Entotheonella gemina. Proteins placed by automatic annotation (unreviewed entries).

Sub-pathway: sulfite from sulfate
Step 1 of 3: sulfate adenylyltransferase (EC 2.7.7.4). Genes: sat (ETSY2_28300, W4M3K0)
  sulfate + ATP + H(+) = adenosine 5'-phosphosulfate + diphosphate [RHEA:18133]
Step 2 of 3: adenylyl-sulfate kinase (EC 2.7.1.25). Genes: cysC (ETSY2_28295, W4M2V6)
  adenosine 5'-phosphosulfate + ATP = 3'-phosphoadenylyl sulfate + ADP + H(+) [RHEA:24152]

Pathway: hydrogen sulfide biosynthesis (sulfur metabolism) in Candidatus Entotheonella gemina.
